Steroid biosynthesis - Ceratosolen solmsi marchali (fig wasp)
KEGG pathway csol00100
Organism: Ceratosolen solmsi marchali (fig wasp) (Eukaryotes > Animals > Insects > Hymenoptera)
Derived from the reference map by orthology, which does not show that the pathway is active here.
Class: Metabolism > Lipid metabolism

Reactions:
* Delta7-Avenasterol => 5-Dehydroavenasterol. Delta7-Avenasterol + 2 Ferrocytochrome b5 + Oxygen + 2 H+ <=> 5-Dehydroavenasterol + 2 Ferricytochrome b5 + 2 H2O (R07486, EC 1.14.19.20). Catalysed by Delta7-sterol 5-desaturase: 105363535.
* Isofucosterol => beta-Sitosterol. Isofucosterol + NADPH + H+ <=> beta-Sitosterol + NADP+ (R07488, EC 1.3.1.-). Catalysed by Delta24-sterol reductase: 105363161.
* Episterol => 5-Dehydroepisterol. Episterol + 2 Ferrocytochrome b5 + Oxygen + 2 H+ <=> 5-Dehydroepisterol + 2 Ferricytochrome b5 + 2 H2O (R07491, EC 1.14.19.20). Catalysed by Delta7-sterol 5-desaturase: 105363535.
* 24-Methylenecholesterol => Campesterol. 24-Methylenecholesterol + NADPH + H+ <=> Campesterol + NADP+ (R07493, EC 1.3.1.-). Catalysed by Delta24-sterol reductase: 105363161.
* 4,4-Dimethyl-5alpha-cholesta-8,14,24-trien-3beta-ol => 14-Demethyllanosterol. 14-Demethyllanosterol + NADP+ <=> 4,4-Dimethyl-5alpha-cholesta-8,14,24-trien-3beta-ol + NADPH + H+ (R05639, EC 1.3.1.70). Catalysed by Delta14-sterol reductase (lamin-B receptor): LBR (105367341).
* Zymosterol <=> 5alpha-Cholest-8-en-3beta-ol. Zymosterol + NADPH + H+ <=> 5alpha-Cholest-8-en-3beta-ol + NADP+ (R07498, EC 1.3.1.72). Catalysed by Delta24-sterol reductase: 105363161.
* Lathosterol => 7-Dehydrocholesterol. Lathosterol + 2 Ferrocytochrome b5 + Oxygen + 2 H+ <=> 7-Dehydrocholesterol + 2 Ferricytochrome b5 + 2 H2O (R07215, EC 1.14.19.20). Catalysed by Delta7-sterol 5-desaturase: 105363535.
* Episterol => 5,7,24(28)-Ergostatrienol. Episterol + 2 Ferrocytochrome b5 + Oxygen + 2 H+ <=> 5,7,24(28)-Ergostatrienol + 2 Ferricytochrome b5 + 2 H2O (R07505). Catalysed by Delta7-sterol 5-desaturase: 105363535.
* 24-Methylenecholesterol => 24-epi-Campesterol. 24-Methylenecholesterol + NADPH + H+ <=> 24-epi-Campesterol + NADP+ (R11096, EC 1.3.1.-). Catalysed by Delta24-sterol reductase: 105363161.
* Lanosterol <=> 24,25-Dihydrolanosterol. Lanosterol + NADPH + H+ <=> 24,25-Dihydrolanosterol + NADP+ (R03689, EC 1.3.1.72). Catalysed by Delta24-sterol reductase: 105363161.
* 14-Demethyllanosterol <=> 4,4-Dimethyl-5alpha-cholesta-8-en-3beta-ol. 14-Demethyllanosterol + NADPH + H+ <=> 4,4-Dimethyl-5alpha-cholesta-8-en-3beta-ol + NADP+ (R07499, EC 1.3.1.72). Catalysed by Delta24-sterol reductase: 105363161.
* 7-Dehydrodesmosterol <=> 7-Dehydrocholesterol. 7-Dehydrodesmosterol + NADPH + H+ <=> 7-Dehydrocholesterol + NADP+ (R07507, EC 1.3.1.72). Catalysed by Delta24-sterol reductase: 105363161.
* Lathosterol <=> 5alpha-Cholesta-7,24-dien-3beta-ol. Lathosterol + NADP+ <=> 5alpha-Cholesta-7,24-dien-3beta-ol + NADPH + H+ (R05703, EC 1.3.1.72). Catalysed by Delta24-sterol reductase: 105363161.
* Cholesterol <=> Desmosterol. Cholesterol + NADP+ <=> Desmosterol + H+ + NADPH (R01457, EC 1.3.1.72). Catalysed by Delta24-sterol reductase: 105363161.
* Cholesterol <=> Cholesterol ester. Acyl-CoA + Cholesterol <=> CoA + Cholesterol ester (R01461, EC 2.3.1.26). Catalysed by sterol O-acyltransferase: 105364083.
* Cholesterol ester => Cholesterol. Cholesterol ester + H2O <=> Cholesterol + Fatty acid (R01462, EC 3.1.1.13). Catalysed by lysosomal acid lipase/cholesteryl ester hydrolase: 105362606, 105362607, 105362608, 105362735, 105362736, 105363465, 105363466, 105363548, 105364912, 105365588; bile salt-stimulated lipase: 105359729.

Compounds on the reference map, across all species:
Cholesterol; trans,trans-Farnesyl diphosphate; Squalene; (S)-2,3-Epoxysqualene; 7-Dehydrocholesterol; Lathosterol; Calcidiol; Calcitriol; Ergosterol; Lanosterol; beta-Sitosterol; Campesterol; Desmosterol; Cycloartenol; Obtusifoliol; Cycloeucalenol; Cholesterol ester; Presqualene diphosphate; 5alpha-Cholest-8-en-3beta-ol; Fecosterol; 4alpha-Methylzymosterol; 7-Dehydrodesmosterol; 14-Demethyllanosterol; 24,25-Dihydrolanosterol; Zymosterol; 5alpha-Cholesta-7,24-dien-3beta-ol; Ergosta-5,7,22,24(28)-tetraen-3beta-ol; Vitamin D2; Stigmasterol; Vitamin D3; Secalciferol; Brassicasterol; Isofucosterol; 24-Methylidenecycloartanol; 4,4-Dimethyl-5alpha-cholesta-8,14,24-trien-3beta-ol; 4alpha-Methyl-5alpha-ergosta-8,14,24(28)-trien-3beta-ol; 24-Methylenelophenol; 24-Ethylidenelophenol; 4alpha-Methylfecosterol; Episterol; 5-Dehydroepisterol; 24-Methylenecholesterol; Delta7-Avenasterol; 5-Dehydroavenasterol; 4alpha-Methylzymosterol-4-carboxylate; 3-Keto-4-methylzymosterol; 4,4-Dimethyl-5alpha-cholesta-8-en-3beta-ol; Calcitetrol; 24-epi-Campesterol; 4alpha-Carboxy-5alpha-cholesta-8,24-dien-3beta-ol; 3beta-Hydroxy-4beta,14alpha-dimethyl-9beta,19-cyclo-5alpha-ergost-24(24(1))-en-4alpha-carboxylate; 3beta-Hydroxyergosta-7,24(24(1))-dien-4alpha-carboxylate; 4alpha-Carboxy-stigmasta-7,24(24(1))-dien-3beta-ol; Cycloeucalenone; Episterone; Avenastenone; Zymosterone

Related pathways:
* Terpenoid backbone biosynthesis
